Organism: Streptomyces tateyamensis. Proteins placed by automatic annotation (unreviewed entries).

Sub-pathway: phenylpyruvate from prephenate
Step 1 of 1: prephenate dehydratase (EC 4.2.1.51). Genes: C7C46_23145 (A0A2V4MXR3)
  prephenate + H(+) = 3-phenylpyruvate + CO2 + H2O [RHEA:21648]

Pathway: L-phenylalanine biosynthesis (amino-acid biosynthesis) in Streptomyces tateyamensis.
